IMP biosynthesis via salvage pathway in Rhodococcus maanshanensis

Class: Purine metabolism. Proteins placed by automatic annotation (unreviewed entries).

Sub-pathway: IMP from hypoxanthine
Step 1 of 1: hypoxanthine phosphoribosyltransferase (EC 2.4.2.8). Genes: SAMN05444583_10281 (A0A1H7HGG9)
  IMP + diphosphate = hypoxanthine + 5-phospho-alpha-D-ribose 1-diphosphate [RHEA:17973]
  GMP + diphosphate = guanine + 5-phospho-alpha-D-ribose 1-diphosphate [RHEA:25424]
